# Cytoskeleton organisation > microfilament network > myosin microfilament-based motor protein activities > myosin adaptor protein (MadB)

Organism: Micromonas commoda
Source: MapMan bin assignment (PLAZA 5.0)

Genes assigned to this bin (2):
- MCO06G030
- MCO04G299

Identifier: 20.2.4.5
Parent bin: Cytoskeleton organisation > microfilament network > myosin microfilament-based motor protein activities
